# Cellular respiration > oxidative phosphorylation > alternative NAD(P)H dehydrogenase activities > type-II NAD(P)H dehydrogenase activities > NAD(P)H dehydrogenase (NDC)

Organism: Brachypodium distachyon
Source: MapMan bin assignment (PLAZA 5.0)

Genes assigned to this bin (1):
- LOC100823745 (alternative NAD(P)H-ubiquinone oxidoreductase C1, chloroplastic/mitochondrial)

Identifier: 2.4.2.1.3
Parent bin: Cellular respiration > oxidative phosphorylation > alternative NAD(P)H dehydrogenase activities > type-II NAD(P)H dehydrogenase activities
